Lysine metabolism in Microbulbifer marinus CGMCC 1 10657
Subsystem of EMBL GEMs Microbulbifer marinus CGMCC 1 10657, a genome-scale metabolic model of Microbulbifer marinus CGMCC 1 10657. It holds 16 reactions and 8 genes.
The model file names no subsystems; reactions are grouped by the subsystem or pathway that their identifiers have in BiGG, VMH, KEGG or MetaCyc, so a group may be only a fragment of its pathway.

- L-Lysine + O2 => CO2 + H+ + H2O + 5-Aminopentanamide in the cytosol. Lysine oxygenase (EC 1.13.12.2), no gene assigned.
- H2O + 5-Aminopentanamide => 5-Aminopentanoate + Ammonia in the cytosol. APENTAMAH (EC 3.5.1.30), no gene assigned.
- 2-Oxoglutarate + 5-Aminopentanoate <=> L-Glutamate + 5-Oxopentanoate in the cytosol. 5-aminopentanoate:2-oxoglutarate aminotransferase (EC 2.6.1.48), no gene assigned.
- L-Glutamate + 2 Oxoadipate <=> 2-Oxoglutarate + L 2 Aminoadipate in the cytosol. 2 aminoadipate transaminase (EC 2.6.1.39), no gene assigned.
- 2-Oxoglutarate + D-Lysine <=> D-Glutamate + 6-Amino-2-oxohexanoate in the cytosol. D Lysine2 oxoglutarate aminotransferase, no gene assigned.
- 6-Amino-2-oxohexanoate <=> H2O + Delta1-Piperideine-2-carboxylate in the cytosol. PPD2CSPp spontaneous cyclization reaction, no gene assigned.
- H+ + NADPH + Delta1-Piperideine-2-carboxylate => NADP+ + L-Pipecolate in the cytosol. L PipecolateNADP 2 oxidoreductase (EC 1.5.1.21), encoded by WP_091386437.1.
- O2 + L-Pipecolate => H+ + Hydrogen peroxide + 2,3,4,5-Tetrahydropyridine-2-carboxylate in the cytosol. L Pipecolateoxygen 1 6 oxidoreductase (EC 1.5.3.7), no gene assigned.
- H+ + H2O + 2,3,4,5-Tetrahydropyridine-2-carboxylate <=> L 2 Aminoadipate 6 semialdehyde in the cytosol. AAPSAS (EC 1.2.1.31, 1.4.1.18), no gene assigned.
- H2O + NAD+ + L 2 Aminoadipate 6 semialdehyde => 2 H+ + NADH + L 2 Aminoadipate in the cytosol. L-aminoadipate-semialdehyde dehydrogenase (NADH) (EC 1.2.1.31), no gene assigned.
- H2O + NAD+ + 5-Oxopentanoate => 2 H+ + NADH + Glutarate in the cytosol. Glutarate-semialdehyde:NAD+ oxidoreductase (EC 1.2.1.20), encoded by WP_091386529.1 or WP_091386795.1 or WP_091389268.1.
- ATP + CoA + Glutarate => ADP + Phosphate + Glutaryl-CoA in the cytosol. Glutaryl-CoA synthetase (EC 6.2.1.6), encoded by WP_091386100.1.
- FAD + H+ + Glutaryl-CoA => Crotonoyl-CoA + CO2 + FADH2 in the cytosol. Glutaryl-CoA dehydrogenase (citosol) (EC 1.3.99.7), encoded by WP_091385121.1.
- L-Lysine <=> D-Lysine in the cytosol. Lysine racemase (EC 5.1.1.9), no gene assigned.
- H+ + 2 Oxoadipate + Lipoamide => CO2 + S-Glutaryldihydrolipoamide in the cytosol. 2 Oxoadipatelipoamde 2 oxidoreductase decarboxylating and acceptor succinylating (EC 1.2.4.2), encoded by WP_091386105.1.
- CoA + S-Glutaryldihydrolipoamide => Dihydrolipoamide + Glutaryl-CoA in the cytosol. Glutaryl CoAdihydrolipoamide S succinyltransferase (EC 2.3.1.61), encoded by WP_091386988.1.